One subsystem of Aliivibrio_sp__A23_bc67__testmultiplegenomes_RAST_fbamodel_SEED_model (TheMEMOLab/SalmonMicrobialGenomeAtlas_SMGA), a genome-scale metabolic model of Aliivibrio sp.: 9 reactions and 7 genes.
The model file names no subsystems; reactions are grouped by the subsystem or pathway that their identifiers have in BiGG, VMH, KEGG or MetaCyc, so a group may be only a fragment of its pathway.

1. 5-methyltetrahydrofolate:NADP+ oxidoreductase, EC 1.5.1.20
   NADP + 5-Methyltetrahydrofolate ⇌ NADPH + H+ + 5-10-Methylenetetrahydrofolate  (cytosol_0)
   Genes: Aliivibrio_sp._A23_bc67__testmultiplegenomes.RAST.CDS.494

2. 5,10-methylenetetrahydrofolate:NADP+ oxidoreductase, EC 1.5.1.5
   NADP + 5-10-Methylenetetrahydrofolate ⇌ NADPH + 5-10-Methenyltetrahydrofolate  (cytosol_0)
   Genes: Aliivibrio_sp._A23_bc67__testmultiplegenomes.RAST.CDS.1024

3. 5,10-Methenyltetrahydrofolate 5-hydrolase(decyclizing), EC 3.5.4.9
   H2O + 5-10-Methenyltetrahydrofolate ⇌ H+ + 10-Formyltetrahydrofolate  (cytosol_0)
   Genes: Aliivibrio_sp._A23_bc67__testmultiplegenomes.RAST.CDS.1024

4. rxn03005, EC 2.1.2.2
   2 H+ + Tetrahydrofolate + N-Formyl-GAR ⇌ H2O + 5-10-Methenyltetrahydrofolate + GAR  (cytosol_0)
   Genes: Aliivibrio_sp._A23_bc67__testmultiplegenomes.RAST.CDS.861

5. S Aminomethyldihydrolipoylprotein 6S tetrahydrofolate aminomethyltransferase ammonia forming, EC 2.1.2.10
   H2O + 5-10-Methenyltetrahydrofolate ⇌ H+ + 5-Formyltetrahydrofolate  (cytosol_0)
   Genes: Aliivibrio_sp._A23_bc67__testmultiplegenomes.RAST.CDS.2326

6. 5-Formyltetrahydrofolate cyclo-ligase (ADP-forming), EC 6.3.3.2
   ATP + 5-Formyltetrahydrofolate → ADP + Phosphate + 5-10-Methenyltetrahydrofolate  (cytosol_0)
   Genes: Aliivibrio_sp._A23_bc67__testmultiplegenomes.RAST.CDS.695

7. Formate:tetrahydrofolate ligase (ADP-forming), EC 6.3.4.3
   ATP + Formate + Tetrahydrofolate → ADP + Phosphate + 10-Formyltetrahydrofolate  (cytosol_0)
   Genes: Aliivibrio_sp._A23_bc67__testmultiplegenomes.RAST.CDS.997

8. 5,6,7,8-Tetrahydrofolate:NADP+ oxidoreductase, EC 1.5.1.3
   NADP + Tetrahydrofolate ⇌ NADPH + H+ + Dihydrofolate  (cytosol_0)
   Genes: Aliivibrio_sp._A23_bc67__testmultiplegenomes.RAST.CDS.2771

9. Dihydrofolate:NADP+ oxidoreductase, EC 1.5.1.3
   NADP + Dihydrofolate ⇌ NADPH + H+ + Folate  (cytosol_0)
   Genes: Aliivibrio_sp._A23_bc67__testmultiplegenomes.RAST.CDS.2771

Subsystem: One carbon pool by folate